Organism: Pseudolysobacter antarcticus. Proteins placed by automatic annotation (unreviewed entries).

Sub-pathway: malonyl-CoA from acetyl-CoA
Step 1 of 1: biotin carboxylase (EC 6.3.4.14). Genes: accC (ELE36_17895, A0A411HNM6)
  N(6)-biotinyl-L-lysyl-[protein] + hydrogencarbonate + ATP = N(6)-carboxybiotinyl-L-lysyl-[protein] + ADP + phosphate + H(+) [RHEA:13501]
Step 1 of 1: acetyl-CoA carboxytransferase (EC 2.1.3.15). Genes: accA (ELE36_14610, A0A411HLX1), accD (ELE36_14005, A0A411HQD1)
  N(6)-carboxybiotinyl-L-lysyl-[protein] + acetyl-CoA = N(6)-biotinyl-L-lysyl-[protein] + malonyl-CoA [RHEA:54728]

Pathway: malonyl-CoA biosynthesis (lipid metabolism) in Pseudolysobacter antarcticus.
